Transport reactions in Drosophila melanogaster (part 12 of 21)
Subsystem of Fruitfly-GEM, a genome-scale metabolic model of Drosophila melanogaster, version 2.1.0. It holds 3878 reactions and 378 genes.

reaction | equation | compartment | EC | gene rule | PMID
transport of GMP (cytosol to lysosome) | GMP [cytosol] <=> GMP [lysosome] | several | - | - | -
transport of GMP (cytosol to nucleus) | GMP [cytosol] <=> GMP [nucleus] | several | - | - | -
transport of dCMP (cytosol to lysosome) | dCMP [cytosol] <=> dCMP [lysosome] | several | - | - | -
Transport of dCMP | dCMP [extracellular] <=> dCMP [cytosol] | several | - | - | -
DCMPtm | dCMP [mitochondria] <=> dCMP [cytosol] | several | - | - | -
transport of dCTP (cytosol to nucleus) | dCTP [cytosol] <=> dCTP [nucleus] | several | - | - | -
transport of inositol (cytosol to endoplasmic reticulum) | inositol [cytosol] => inositol [endoplasmic reticulum] | several | - | - | 10785372, 1313850, 1992775, 3085711, 7822436, 8240303
transport of malonate (cytosol to mitochondria) | malonate [cytosol] + Pi [mitochondria] => malonate [mitochondria] + Pi [cytosol] | several | - | Dic1 | 14598172, 10585886, 4424886, 4441366, 5099217, 8329439
transport of NH3 (cytosol to mitochondria) | NH3 [cytosol] <=> NH3 [mitochondria] | several | - | - | 3888072, 3735402, 20132793, 34292591
transport of ribose-5-phosphate (cytosol to endoplasmic reticulum) | ribose-5-phosphate [cytosol] <=> ribose-5-phosphate [endoplasmic reticulum] | several | - | - | -
transport of ribulose-5-phosphate (cytosol to endoplasmic reticulum) | ribulose-5-phosphate [cytosol] <=> ribulose-5-phosphate [endoplasmic reticulum] | several | - | - | 16756494
transport of uracil (cytosol to extracellular) | uracil [cytosol] <=> uracil [extracellular] | several | - | Ent1 | 12838422, 168203, 3728675, 8438778, 12006583, 14747464, 16595656, 17187757, 17279066, 6778226, 7479738, 7419607, 1260500
transport of H2O (cytosol to endoplasmic reticulum) | H2O [cytosol] <=> H2O [endoplasmic reticulum] | several | - | - | 3888072, 4684694
transport of H2O (cytosol to extracellular) | H2O [cytosol] <=> H2O [extracellular] | several | - | Eglp1 or bib or Eglp3 or Eglp4 or Drip | 3888072, 4684694
transport of H2O (cytosol to lysosome) | H2O [cytosol] => H2O [lysosome] | several | - | - | 3888072, 4684694
transport of H2O (cytosol to mitochondria) | H2O [cytosol] <=> H2O [mitochondria] | several | - | Eglp3 or Eglp4 | 3888072, 4684694
transport of H2O (cytosol to peroxisome) | H2O [cytosol] <=> H2O [peroxisome] | several | - | - | 3888072, 4684694
transport of H2O (cytosol to Golgi apparatus) | H2O [cytosol] <=> H2O [Golgi apparatus] | several | - | - | -
transport of H2O (cytosol to nucleus) | H2O [cytosol] <=> H2O [nucleus] | several | - | - | -
transport of O2 (cytosol to endoplasmic reticulum) | O2 [cytosol] <=> O2 [endoplasmic reticulum] | several | - | - | -
transport of O2 (cytosol to extracellular) | O2 [cytosol] <=> O2 [extracellular] | several | - | - | -
transport of O2 (cytosol to mitochondria) | O2 [cytosol] <=> O2 [mitochondria] | several | - | - | -
transport of O2 (cytosol to peroxisome) | O2 [cytosol] <=> O2 [peroxisome] | several | - | - | -
transport of O2 (cytosol to Golgi apparatus) | O2 [cytosol] <=> O2 [Golgi apparatus] | several | - | - | -
transport of O2 (cytosol to lysosome) | O2 [cytosol] <=> O2 [lysosome] | several | - | - | -
transport of O2 (cytosol to nucleus) | O2 [cytosol] <=> O2 [nucleus] | several | - | - | -
transport of ATP and Pi (cytosol to mitochondria) | ATP [cytosol] + Pi [mitochondria] => ATP [mitochondria] + Pi [cytosol] | several | - | - | 8132483
ATP:ADP phosphatransferase | ADP [endoplasmic reticulum] + ATP [cytosol] => ADP [cytosol] + ATP [endoplasmic reticulum] | several | - | awd or nmdyn-D7 or nmdyn-D6 | 1459, 18406340, 8132483, 14598172
ATP:ADP phosphatransferase | ADP [lysosome] + ATP [cytosol] => ADP [cytosol] + ATP [lysosome] | several | - | awd or nmdyn-D7 or nmdyn-D6 | 1459, 18406340, 8132483, 14598172
ATP:ADP phosphatransferase | ADP [cytosol] + ATP [peroxisome] <=> ADP [peroxisome] + ATP [cytosol] | several | - | awd or nmdyn-D7 or nmdyn-D6 | 1459, 18406340, 8132483, 14598172
transport of Na+ and Pi (cytosol to extracellular) | 3 Na+ [extracellular] + Pi [extracellular] => 3 Na+ [cytosol] + Pi [cytosol] | several | - | CG15096 or dmGlut or CG2003 or CG3649 or CG7881 or CG9825 or CG9864 or MFS12 or NaPi-III | 12750889, 12759754, 12806205, 12811560
transport of Na+ and Pi (cytosol to extracellular) | 2 Na+ [extracellular] + Pi [extracellular] => 2 Na+ [cytosol] + Pi [cytosol] | several | - | NaPi-III | -
transport of CoA (cytosol to endoplasmic reticulum) | CoA [cytosol] <=> CoA [endoplasmic reticulum] | several | - | - | 14598172
transport of CoA (cytosol to mitochondria) | CoA [cytosol] <=> CoA [mitochondria] | several | - | DPCoAC | 14598172, 19429682
transport of CoA (cytosol to nucleus) | CoA [cytosol] <=> CoA [nucleus] | several | - | - | 14598172
transport of CO2 (cytosol to endoplasmic reticulum) | CO2 [cytosol] <=> CO2 [endoplasmic reticulum] | several | - | - | 3888072, 911815
transport of CO2 (cytosol to extracellular) | CO2 [cytosol] <=> CO2 [extracellular] | several | - | - | 3888072, 911815
transport of CO2 (cytosol to mitochondria) | CO2 [cytosol] <=> CO2 [mitochondria] | several | - | - | 3888072, 911815
transport of CO2 (cytosol to peroxisome) | CO2 [cytosol] <=> CO2 [peroxisome] | several | - | - | 3888072, 911815
transport of CMP (cytosol to endoplasmic reticulum) | CMP [cytosol] <=> CMP [endoplasmic reticulum] | several | - | - | 7325681
transport of formyl-CoA (cytosol to peroxisome) | formyl-CoA [cytosol] <=> formyl-CoA [peroxisome] | several | - | - | 11300510, 16171773, 18288723, 3768436, 911815
transport of acetaldehyde (cytosol to extracellular) | acetaldehyde [cytosol] <=> acetaldehyde [extracellular] | several | - | - | -
transport of disialyl-T antigen (cytosol to Golgi apparatus) | disialyl-T antigen [Golgi apparatus] => disialyl-T antigen [cytosol] | several | - | - | -
transport of disialyl-T antigen (cytosol to extracellular) | disialyl-T antigen [cytosol] <=> disialyl-T antigen [extracellular] | several | - | - | -
transport of N-acetylglucosamine (lysosome to endoplasmic reticulum) | N-acetylglucosamine [lysosome] <=> N-acetylglucosamine [endoplasmic reticulum] | several | - | - | 3988731, 6706970, 7050120
transport of N-acetylglucosamine (cytosol to endoplasmic reticulum) | N-acetylglucosamine [cytosol] <=> N-acetylglucosamine [endoplasmic reticulum] | several | - | - | 3988731, 6706970, 7050120
transport of N-acetylglucosamine (cytosol to lysosome) | N-acetylglucosamine [lysosome] => N-acetylglucosamine [cytosol] | several | - | - | 3988731, 6706970, 7050120
transport of nicotinamide (cytosol to extracellular) | nicotinamide [cytosol] <=> nicotinamide [extracellular] | several | - | - | 17928533
transport of thymine (cytosol to mitochondria) | thymine [cytosol] => thymine [mitochondria] | several | - | - | 12838422, 168203, 3728675, 8438778, 12006583, 14747464, 16595656, 17187757, 17279066, 6778226, 7479738, 7419607, 1260500
transport of thymine (cytosol to extracellular) | thymine [cytosol] <=> thymine [extracellular] | several | - | Ent1 | 12838422, 168203, 3728675, 8438778, 12006583, 14747464, 16595656, 17187757, 17279066, 6778226, 7479738, 7419607, 1260500
transport of sarcosine (cytosol to extracellular) | sarcosine [cytosol] <=> sarcosine [extracellular] | several | - | - | 11004451, 4684694, 5096515, 7388024
transport of guanine (cytosol to extracellular) | guanine [cytosol] <=> guanine [extracellular] | several | - | Ent1 | 12838422, 168203, 3728675, 8438778, 12006583, 14747464, 16595656, 17187757, 17279066, 6778226, 7479738, 7419607, 1260500
transport of H2S (cytosol to extracellular) | H2S [cytosol] <=> H2S [extracellular] | several | - | - | -
transport of pyridoxine (cytosol to extracellular) | pyridoxine [cytosol] <=> pyridoxine [extracellular] | several | - | - | 14977409
transport of spermidine (cytosol to extracellular) | spermidine [cytosol] <=> spermidine [extracellular] | several | - | Balat or CG42269 or CG4630 or CG7084 or CG7458 or CarT or SLC22A | 1526979
transport of glucosamine (cytosol to extracellular) | glucosamine [extracellular] => glucosamine [cytosol] | several | - | sut2 or sut3 | 12750891
transport of dGMP (cytosol to mitochondria) | dGMP [mitochondria] => dGMP [cytosol] | several | - | - | -
transport of ethanol (cytosol to extracellular) | ethanol [cytosol] <=> ethanol [extracellular] | several | - | - | -
transport of ribitol (cytosol to extracellular) | ribitol [cytosol] <=> ribitol [extracellular] | several | - | - | 15234337
transport of NO (cytosol to extracellular) | NO [cytosol] <=> NO [extracellular] | several | - | - | -
transport of pyridoxamine (cytosol to extracellular) | pyridoxamine [cytosol] <=> pyridoxamine [extracellular] | several | - | - | 14977409
transport of methylglyoxal (cytosol to extracellular) | methylglyoxal [cytosol] <=> methylglyoxal [extracellular] | several | - | - | -
transport of N-acetyl-D-mannosamine (extracellular to endoplasmic reticulum) | N-acetyl-D-mannosamine [endoplasmic reticulum] => N-acetyl-D-mannosamine [extracellular] | several | - | - | -
transport of dihydrothymine (cytosol to mitochondria) | dihydrothymine [mitochondria] => dihydrothymine [cytosol] | several | - | - | 1260500
Transport of 5, 6-Dihydrothymine, Sodium Symport | dihydrothymine [cytosol] + Na+ [cytosol] <=> dihydrothymine [extracellular] + Na+ [extracellular] | several | 3.1.1.4 | - | -
Transport of 5, 6-Dihydrothymine, Diffusion | dihydrothymine [cytosol] <=> dihydrothymine [extracellular] | several | 3.1.1.4 | - | -
transport of D-3-amino-isobutanoate (cytosol to extracellular) | D-3-amino-isobutanoate [cytosol] => D-3-amino-isobutanoate [extracellular] | several | - | - | -
transport of guanosine (cytosol to mitochondria) | guanosine [mitochondria] => guanosine [cytosol] | several | - | Ent1 | 12838422, 12006583, 14747464, 16595656, 17187757, 17279066, 7479738
transport of guanosine (cytosol to extracellular) | guanosine [cytosol] <=> guanosine [extracellular] | several | - | Ent1 | 12838422, 12006583, 14747464, 16595656, 17187757, 17279066, 7479738
transport of guanosine (cytosol to extracellular) | guanosine [extracellular] + Na+ [extracellular] => guanosine [cytosol] + Na+ [cytosol] | several | - | CNT2 or CNT1 | 12856181, 10772724
transport of guanosine (cytosol to lysosome) | guanosine [cytosol] <=> guanosine [lysosome] | several | - | Ent1 | -
Guanosine Transport in via Proton Symport Reversible | guanosine [extracellular] + H+ [extracellular] <=> guanosine [cytosol] + H+ [cytosol] | several | - | CNT1 | -
transport of guanosine (cytosol to extracellular) | guanosine [extracellular] + 2 Na+ [extracellular] => guanosine [cytosol] + 2 Na+ [cytosol] | several | - | CNT1 | 12856181
transport of H+ and Pi (inner mitochondria to mitochondria) | H+ [inner mitochondria] + Pi [cytosol] => H+ [mitochondria] + Pi [mitochondria] | several | - | Mpcp1 or Mpcp2 | 14598172, 18406340, 2670944, 8132483
transport of Pi (cytosol to lysosome) | Pi [lysosome] => Pi [cytosol] | several | - | - | 8691743
transport of arginine (cytosol to lysosome) | arginine [lysosome] => arginine [cytosol] | several | - | - | 17466261, 7718542, 10049700, 10072483, 10391915, 10574970, 11004451, 11311135, 11389679, 11557028, 11564694, 11742812, 11827462, 12117417, 12824232, 14574404, 14770310, 7690540, 9751058, 9759917, 12883891, 16288981, 1904693, 4424190, 6432599, 9868191, 15465786, 16082501
transport of asparagine (cytosol to lysosome) | asparagine [lysosome] => asparagine [cytosol] | several | - | CG13384 or CG43693 | 11452978
transport of aspartate (cytosol to lysosome) | aspartate [lysosome] => aspartate [cytosol] | several | - | CG13384 or CG43693 | -
transport of cysteine (cytosol to lysosome) | cysteine [lysosome] => cysteine [cytosol] | several | - | - | 911815
transport of glutamine (cytosol to lysosome) | glutamine [lysosome] => glutamine [cytosol] | several | - | CG13384 or CG43693 | 11311135, 11742806, 15280038, 16785209, 9829974
transport of glycine (cytosol to lysosome) | glycine [lysosome] => glycine [cytosol] | several | - | CG13384 or CG43693 | 16171773, 911815
transport of histidine (cytosol to lysosome) | histidine [lysosome] => histidine [cytosol] | several | - | CG13384 or CG43693 | 14770310, 11004451, 15465786, 16082501, 17466261, 7718542, 10049700, 10072483, 10391915, 10574970, 11311135, 11389679, 11557028, 11564694, 11742812, 11827462, 12117417, 12824232, 14574404, 7690540, 9751058, 9759917, 12883891, 16288981, 1904693, 4424190, 6432599, 9868191
transport of leucine (cytosol to lysosome) | leucine [lysosome] => leucine [cytosol] | several | - | CG13384 or CG43693 | 911815, 12930836, 16288981
transport of lysine (cytosol to lysosome) | lysine [lysosome] => lysine [cytosol] | several | - | CG13384 or CG43693 | 17466261, 7718542, 10049700, 10072483, 10391915, 10574970, 11004451, 11311135, 11389679, 11557028, 11564694, 11742812, 11827462, 12117417, 12824232, 14574404, 14770310, 7690540, 9751058, 9759917, 12883891, 16288981, 1904693, 4424190, 6432599, 9868191, 15465786, 16082501
transport of methionine (cytosol to lysosome) | methionine [lysosome] => methionine [cytosol] | several | - | - | 12930836, 16288981, 911815, 10049700, 10574970, 11389679, 11557028, 11564694, 12824232, 14574404
transport of phenylalanine (cytosol to lysosome) | phenylalanine [lysosome] => phenylalanine [cytosol] | several | - | CG13384 or CG43693 | 10049700, 10574970, 11389679, 11557028, 11564694, 12824232, 14574404
transport of proline (cytosol to lysosome) | proline [lysosome] => proline [cytosol] | several | - | CG13384 or CG43693 | 11004451, 911815
transport of serine (cytosol to lysosome) | serine [lysosome] => serine [cytosol] | several | - | CG13384 or CG43693 | 11004451, 911815
transport of tryptophan (cytosol to lysosome) | tryptophan [lysosome] => tryptophan [cytosol] | several | - | CG13384 or CG43693 | -
transport of tyrosine (cytosol to lysosome) | tyrosine [lysosome] => tyrosine [cytosol] | several | - | hoe1 or hoe2 | 12930836, 16288981, 911815, 10049700, 10574970, 11389679, 11557028, 11564694, 12824232, 14574404
transport of valine (cytosol to lysosome) | valine [lysosome] => valine [cytosol] | several | - | CG13384 or CG43693 | -
transport of alanine (cytosol to lysosome) | alanine [lysosome] => alanine [cytosol] | several | - | CG13384 or CG43693 | 4684694, 911815
transport of isoleucine (cytosol to lysosome) | isoleucine [lysosome] => isoleucine [cytosol] | several | - | CG13384 or CG43693 | 11004451, 11078698, 11311135, 11742806, 16785209, 911815
transport of threonine (cytosol to lysosome) | threonine [lysosome] => threonine [cytosol] | several | - | - | 911815
transport of glutamate (cytosol to lysosome) | glutamate [lysosome] => glutamate [cytosol] | several | - | CG13384 or CG43693 | -
transport of albumin (cytosol to extracellular) | albumin [cytosol] <=> albumin [extracellular] | several | - | - | 15843442, 2396980, 3578517, 9160046
transport of albumin (extracellular to lysosome) | albumin [extracellular] => albumin [lysosome] | several | - | - | 15843442, 2396980, 3578517, 9160046
transport of antichymotrypsin (cytosol to extracellular) | antichymotrypsin [cytosol] <=> antichymotrypsin [extracellular] | several | - | - | -
transport of antichymotrypsin (extracellular to lysosome) | antichymotrypsin [extracellular] => antichymotrypsin [lysosome] | several | - | - | -
transport of antitrypsin (cytosol to extracellular) | antitrypsin [cytosol] <=> antitrypsin [extracellular] | several | - | - | 12023832, 15843442, 2396980, 3578517, 7544533, 9160046
transport of antitrypsin (extracellular to lysosome) | antitrypsin [extracellular] => antitrypsin [lysosome] | several | - | - | 12023832, 15843442, 2396980, 3578517, 7544533, 9160046
transport of apoB100 (cytosol to endoplasmic reticulum) | apoB100 [cytosol] => apoB100 [endoplasmic reticulum] | several | - | - | 12006608
transport of apoA1 (cytosol to endoplasmic reticulum) | apoA1 [cytosol] => apoA1 [endoplasmic reticulum] | several | - | - | 12006608
transport of apoA1 (cytosol to extracellular) | apoA1 [cytosol] <=> apoA1 [extracellular] | several | - | - | 15976321, 16680030
transport of apoA1 (extracellular to lysosome) | apoA1 [extracellular] => apoA1 [lysosome] | several | - | - | 12006608
transport of apoC1 (cytosol to endoplasmic reticulum) | apoC1 [cytosol] => apoC1 [endoplasmic reticulum] | several | - | - | 12006608
transport of apoC2 (cytosol to endoplasmic reticulum) | apoC2 [cytosol] => apoC2 [endoplasmic reticulum] | several | - | - | 12006608
transport of apoC3 (cytosol to endoplasmic reticulum) | apoC3 [cytosol] => apoC3 [endoplasmic reticulum] | several | - | - | 12006608
transport of apoE (cytosol to endoplasmic reticulum) | apoE [cytosol] => apoE [endoplasmic reticulum] | several | - | - | 12006608
transport of fibrinogen (cytosol to extracellular) | fibrinogen [cytosol] <=> fibrinogen [extracellular] | several | - | - | 10766195, 11460506, 18676163, 2695254
transport of fibrinogen (extracellular to lysosome) | fibrinogen [extracellular] => fibrinogen [lysosome] | several | - | - | 10766195, 11460506, 18676163, 2695254
transport of haptoglobin (cytosol to extracellular) | haptoglobin [cytosol] <=> haptoglobin [extracellular] | several | - | - | -
transport of haptoglobin (extracellular to lysosome) | haptoglobin [extracellular] => haptoglobin [lysosome] | several | - | - | -
transport of plasminogen (cytosol to extracellular) | plasminogen [cytosol] <=> plasminogen [extracellular] | several | - | - | -
transport of plasminogen (extracellular to lysosome) | plasminogen [extracellular] => plasminogen [lysosome] | several | - | - | -
transport of prothrombin (cytosol to extracellular) | prothrombin [cytosol] <=> prothrombin [extracellular] | several | - | - | -
transport of prothrombin (extracellular to lysosome) | prothrombin [extracellular] => prothrombin [lysosome] | several | - | - | -
transport of [apotransferin] (cytosol to extracellular) | [apotransferin] [cytosol] <=> [apotransferin] [extracellular] | several | - | - | -
transport of [apotransferin] (extracellular to lysosome) | [apotransferin] [extracellular] => [apotransferin] [lysosome] | several | - | - | -
transport of mitoApo-[ACP] (cytosol to mitochondria) | mitoApo-[ACP] [cytosol] => mitoApo-[ACP] [mitochondria] | several | - | - | -
transport of mitothioredoxin (cytosol to mitochondria) | mitothioredoxin [cytosol] => mitothioredoxin [mitochondria] | several | - | - | -
transport of STAR (cytosol to mitochondria) | STAR [mitochondria] => STAR [cytosol] | several | - | - | -
transport of STAR (cytosol to lysosome) | STAR [cytosol] => STAR [lysosome] | several | - | - | -
transport of GM2A (cytosol to lysosome) | GM2A [cytosol] => GM2A [lysosome] | several | - | - | -
transport of apocytochrome-C (cytosol to mitochondria) | apocytochrome-C [cytosol] <=> apocytochrome-C [mitochondria] | several | - | - | -
transport of apocytochrome-C (cytosol to lysosome) | apocytochrome-C [cytosol] => apocytochrome-C [lysosome] | several | - | - | -
transport of LPL (cytosol to lysosome) | LPL [cytosol] => LPL [lysosome] | several | - | - | -
transport of LPL (cytosol to extracellular) | LPL [cytosol] <=> LPL [extracellular] | several | - | - | -
transport of HDL remnant (extracellular to lysosome) | HDL remnant [extracellular] => HDL remnant [lysosome] | several | - | - | -
transport of HDL (extracellular to endoplasmic reticulum) | HDL [endoplasmic reticulum] => HDL [extracellular] | several | - | - | -
transport of LDL remnant (extracellular to lysosome) | LDL remnant [extracellular] => LDL remnant [lysosome] | several | - | - | -
transport of LDL (extracellular to endoplasmic reticulum) | LDL [endoplasmic reticulum] => LDL [extracellular] | several | - | - | -
transport of VLDL (extracellular to endoplasmic reticulum) | VLDL [endoplasmic reticulum] => VLDL [extracellular] | several | - | - | -
lipoprotein lipase (VLDL) | VLDL => 10385 TAG-VLDL pool + VLDL remnant | extracellular | 3.1.1.34, 3.1.1.23 | CG15111 or Sdc or CG10116 or CG10163 or CG10357 or CG13282 or CG13562 or CG14034 or CG17191 or CG17192 or CG17292 or CG18258 or CG18641 or CG1986 or CG34447 or CG34448 or CG4582 or CG5162 or CG5665 or CG6271 or CG6277 or CG6283 or CG6295 or CG6296 or CG6431 or CG6472 or CG6675 or CG6847 or CG7367 or Yp1 or Yp2 or Yp3 or sxe2 | -
triacylglycerol acylhydrolase | H2O + TAG-VLDL pool => 1,2-diacylglycerol-VLDL pool + fatty acid-VLDL pool | extracellular | 3.1.1.34 | CG10116 or CG10163 or CG10357 or CG13282 or CG13562 or CG14034 or CG17191 or CG17192 or CG17292 or CG18258 or CG18641 or CG1986 or CG34447 or CG34448 or CG4582 or CG5162 or CG5665 or CG6271 or CG6277 or CG6283 or CG6295 or CG6296 or CG6431 or CG6472 or CG6675 or CG6847 or CG7367 or Yp1 or Yp2 or Yp3 or sxe2 | -
1,2-diacyl-sn-glycerol acylhydrolase | 1,2-diacylglycerol-VLDL pool + H2O => 1-acylglycerol-VLDL pool + fatty acid-VLDL pool | extracellular | 3.1.1.34 | CG10116 or CG10163 or CG10357 or CG13282 or CG13562 or CG14034 or CG17191 or CG17192 or CG17292 or CG18258 or CG18641 or CG1986 or CG34447 or CG34448 or CG4582 or CG5162 or CG5665 or CG6271 or CG6277 or CG6283 or CG6295 or CG6296 or CG6431 or CG6472 or CG6675 or CG6847 or CG7367 or Yp1 or Yp2 or Yp3 or sxe2 | -
transport of 1-acylglycerol-VLDL pool (cytosol to extracellular) | 1-acylglycerol-VLDL pool [extracellular] => 1-acylglycerol-VLDL pool [cytosol] | several | - | - | -
Triacylglycerol Transport | TAG-VLDL pool [extracellular] <=> TAG-VLDL pool [cytosol] | several | 3.1.6.2 | - | -
TAG-VLDL pool transport (Cytosol to Endoplasmic reticulum) | TAG-VLDL pool [cytosol] <=> TAG-VLDL pool [endoplasmic reticulum] | several | - | - | -
transport of VLDL remnant (extracellular to lysosome) | VLDL remnant [extracellular] => VLDL remnant [lysosome] | several | - | LpR1 or LpR2 | -
transport of chylomicron remnant (extracellular to lysosome) | chylomicron remnant [extracellular] => chylomicron remnant [lysosome] | several | - | LpR1 or LpR2 | -
transport of TAG-LD pool (lysosome to endoplasmic reticulum) | TAG-LD pool [lysosome] => TAG-LD pool [endoplasmic reticulum] | several | - | - | 10856719
transport of PI pool (lysosome to endoplasmic reticulum) | PI pool [lysosome] => PI pool [endoplasmic reticulum] | several | - | - | -
transport of PC-LD pool (lysosome to endoplasmic reticulum) | PC-LD pool [lysosome] => PC-LD pool [endoplasmic reticulum] | several | - | - | -
transport of PE-LD pool (lysosome to endoplasmic reticulum) | PE-LD pool [lysosome] => PE-LD pool [endoplasmic reticulum] | several | - | - | -
transport of PS-LD pool (lysosome to endoplasmic reticulum) | PS-LD pool [lysosome] => PS-LD pool [endoplasmic reticulum] | several | - | - | -
transport of 2-lysolecithin pool (lysosome to endoplasmic reticulum) | 2-lysolecithin pool [lysosome] => 2-lysolecithin pool [endoplasmic reticulum] | several | - | - | -
transport of methanol (cytosol to extracellular) | methanol [cytosol] <=> methanol [extracellular] | several | - | - | -
transport of ATP (cytosol to extracellular) | ATP [cytosol] <=> ATP [extracellular] | several | - | - | 10913128, 11147574, 11557556, 12269403, 14613890, 15210701, 15958381, 17124168, 179827, 18697206, 3031070, 3244197, 9305892
transport of dTMP (cytosol to mitochondria) | dTMP [cytosol] <=> dTMP [mitochondria] | several | - | - | 17124168
transport of H+ and Pi (cytosol to endoplasmic reticulum) | H+ [cytosol] + Pi [cytosol] <=> H+ [endoplasmic reticulum] + Pi [endoplasmic reticulum] | several | - | VGlut or CG2003 or CG3649 or CG7881 or CG9825 or CG9864 or MFS12 | 8691743
transport of H+ and Pi (cytosol to peroxisome) | H+ [cytosol] + Pi [cytosol] <=> H+ [peroxisome] + Pi [peroxisome] | several | - | - | 8691743
transport of PPi (cytosol to peroxisome) | PPi [cytosol] <=> PPi [peroxisome] | several | - | CG7970 | 3031070, 6253473, 19352492
transport of PPi (cytosol to endoplasmic reticulum) | PPi [cytosol] <=> PPi [endoplasmic reticulum] | several | - | - | 3031070, 6253473
transport of CDP-choline (cytosol to endoplasmic reticulum) | CDP-choline [cytosol] <=> CDP-choline [endoplasmic reticulum] | several | - | - | -
transport of propanoyl-CoA (cytosol to mitochondria) | propanoyl-CoA [cytosol] <=> propanoyl-CoA [mitochondria] | several | - | - | -
transport of PPi (cytosol to nucleus) | PPi [cytosol] <=> PPi [nucleus] | several | - | - | -
transport of CTP (cytosol to nucleus) | CTP [cytosol] <=> CTP [nucleus] | several | - | - | -
transport of K+ and Na+ (cytosol to extracellular) | ATP [cytosol] + H2O [cytosol] + 2 K+ [extracellular] + 3 Na+ [cytosol] => ADP [cytosol] + H+ [cytosol] + 2 K+ [cytosol] + 3 Na+ [extracellular] + Pi [cytosol] | several | - | ((nrv1 or nrv2 or nrv3) and Atpα) or (Atpα and (nrv1 or nrv2 or nrv3)) | 2835623, 6258180
transport of H+ and Na+ (cytosol to extracellular) | H+ [cytosol] + Na+ [extracellular] => H+ [extracellular] + Na+ [cytosol] | several | - | Nhe2 or Nhe3 | -
transport of K+ (cytosol to extracellular) | K+ [cytosol] => K+ [extracellular] | several | - | Sur or (Sur and Irk1) | -
transport of taurolithocholate (cytosol to extracellular) | 2 Na+ [extracellular] + taurolithocholate [extracellular] => 2 Na+ [cytosol] + taurolithocholate [cytosol] | several | - | CG11655 | 11076396, 11819755, 17404808, 6384004
Transprot of Taurolithocholate, Peroxisomal | taurolithocholate [cytosol] <=> taurolithocholate [peroxisome] | several | - | - | -
transport of glycolithocholate (cytosol to extracellular) | glycolithocholate [extracellular] + 2 Na+ [extracellular] => glycolithocholate [cytosol] + 2 Na+ [cytosol] | several | - | CG11655 | 11076396, 11819755, 17404808, 6384004
transport of tauroursodeoxycholate (cytosol to extracellular) | 2 Na+ [extracellular] + tauroursodeoxycholate [extracellular] => 2 Na+ [cytosol] + tauroursodeoxycholate [cytosol] | several | - | CG11655 | 11076396, 11819755, 17404808, 6384004
transport of glycoursodeoxycholate (cytosol to extracellular) | glycoursodeoxycholate [extracellular] + 2 Na+ [extracellular] => glycoursodeoxycholate [cytosol] + 2 Na+ [cytosol] | several | - | CG11655 | 11076396, 11819755, 17404808, 6384004
transport of bilirubin (cytosol to extracellular) | bilirubin [extracellular] => bilirubin [cytosol] | several | - | - | 12883891, 12856180, 11023036, 1554704, 18021224, 4553030, 793184, 8725559, 8781017, 12739169
transport of Na+ (cytosol to peroxisome) | Na+ [cytosol] <=> Na+ [peroxisome] | several | - | - | -
transport of Fe2+ (cytosol to extracellular) | Fe2+ [extracellular] + H+ [extracellular] => Fe2+ [cytosol] + H+ [cytosol] | several | - | Mvl | 14530970
Transport of Iron (Fe2+), Mitochondrial | Fe2+ [cytosol] + H+ [inner mitochondria] => Fe2+ [mitochondria] + H+ [mitochondria] | several | - | - | 10383398, 12755454
transport of Fe2+ (cytosol to mitochondria) | Fe2+ [cytosol] => Fe2+ [mitochondria] | several | - | mfrn | -
transport of citrate (cytosol to extracellular) | citrate [extracellular] + H+ [extracellular] => citrate [cytosol] + H+ [cytosol] | several | - | - | -
transport of citrate (cytosol to extracellular) | citrate [extracellular] + Na+ [extracellular] => citrate [cytosol] + Na+ [cytosol] | several | - | CG33934 or Indy-2 or Indy | -
transport of citrate (cytosol to extracellular) | citrate [extracellular] + 2 Na+ [extracellular] => citrate [cytosol] + 2 Na+ [cytosol] | several | - | CG33934 or Indy-2 | -
transport of citrate (cytosol to extracellular) | citrate [extracellular] + 3 Na+ [extracellular] => citrate [cytosol] + 3 Na+ [cytosol] | several | - | Indy | 12739168, 12915942
transport of citrate (cytosol to extracellular) | citrate [extracellular] + 4 Na+ [extracellular] => citrate [cytosol] + 4 Na+ [cytosol] | several | - | Indy | 12915942
transport of Na+ and Pi (cytosol to extracellular) | Na+ [extracellular] + Pi [extracellular] => Na+ [cytosol] + Pi [cytosol] | several | - | CG2003 or CG3649 or CG7881 or CG9825 or CG9864 or MFS12 | 12811560
transport of prostaglandin F2alpha (cytosol to extracellular) | prostaglandin F2alpha [extracellular] => prostaglandin F2alpha [cytosol] | several | - | Orct or Oatp58Da or Oatp58Db or Oatp58Dc or Balat or CG42269 or CG4630 or CG7084 or CG7458 or CarT or SLC22A | 12883891, 12856180, 11023036, 1554704, 18021224, 4553030, 793184, 8725559, 8781017, 12739169
transport of estrone 3-sulfate (cytosol to extracellular) | estrone 3-sulfate [extracellular] => estrone 3-sulfate [cytosol] | several | - | Oatp33Ea or Oatp74D | 12883891, 12856180, 11023036, 1554704, 18021224, 4553030, 793184, 8725559, 8781017, 12739169
transport of dehydroepiandrosterone sulfate (cytosol to extracellular) | dehydroepiandrosterone sulfate [extracellular] => dehydroepiandrosterone sulfate [cytosol] | several | - | Oatp33Ea or Oatp74D | 12883891, 12856180, 11023036, 1554704, 18021224, 4553030, 793184, 8725559, 8781017, 12739169
transport of prostaglandin D2 (cytosol to extracellular) | prostaglandin D2 [extracellular] => prostaglandin D2 [cytosol] | several | - | Oatp58Da or Oatp58Db or Oatp58Dc | 12883891, 12856180, 11023036, 1554704, 18021224, 4553030, 793184, 8725559, 8781017, 12739169
ATP:ADP phosphatransferase | ADP [cytosol] + ATP [mitochondria] <=> ADP [mitochondria] + ATP [cytosol] | several | - | sesB | 1459, 18406340, 8132483, 14598172
transport of Na+ and Pi (cytosol to endoplasmic reticulum) | Na+ [cytosol] + Pi [cytosol] <=> Na+ [endoplasmic reticulum] + Pi [endoplasmic reticulum] | several | - | - | 17466261
transport of Pi and PPi (cytosol to endoplasmic reticulum) | Pi [endoplasmic reticulum] + PPi [cytosol] <=> Pi [cytosol] + PPi [endoplasmic reticulum] | several | - | - | 8691743
transport of alpha-tocotrienol (cytosol to extracellular) | alpha-tocotrienol [cytosol] <=> alpha-tocotrienol [extracellular] | several | - | - | -
transport of alpha-tocotrienol (cytosol to endoplasmic reticulum) | alpha-tocotrienol [cytosol] <=> alpha-tocotrienol [endoplasmic reticulum] | several | - | - | -
transport of 13-carboxy-alpha-tocotrienol (cytosol to endoplasmic reticulum) | 13-carboxy-alpha-tocotrienol [endoplasmic reticulum] => 13-carboxy-alpha-tocotrienol [cytosol] | several | - | - | -
transport of 13-carboxy-alpha-tocotrienol (cytosol to mitochondria) | 13-carboxy-alpha-tocotrienol [cytosol] => 13-carboxy-alpha-tocotrienol [mitochondria] | several | - | - | -
transport of 3-carboxy-alpha-chromanol (cytosol to mitochondria) | 3-carboxy-alpha-chromanol [cytosol] <=> 3-carboxy-alpha-chromanol [mitochondria] | several | - | - | -
transport of gamma-tocotrienol (cytosol to extracellular) | gamma-tocotrienol [extracellular] => gamma-tocotrienol [cytosol] | several | - | - | -
transport of gamma-tocotrienol (cytosol to endoplasmic reticulum) | gamma-tocotrienol [cytosol] <=> gamma-tocotrienol [endoplasmic reticulum] | several | - | - | -
transport of 13-carboxy-gamma-tocotrienol (cytosol to endoplasmic reticulum) | 13-carboxy-gamma-tocotrienol [endoplasmic reticulum] => 13-carboxy-gamma-tocotrienol [cytosol] | several | - | - | -
transport of 13-carboxy-gamma-tocotrienol (cytosol to mitochondria) | 13-carboxy-gamma-tocotrienol [cytosol] => 13-carboxy-gamma-tocotrienol [mitochondria] | several | - | - | -
transport of gamma-carboxyethyl-hydroxychroman (cytosol to mitochondria) | gamma-carboxyethyl-hydroxychroman [mitochondria] => gamma-carboxyethyl-hydroxychroman [cytosol] | several | - | - | -
transport of 5-carboxy-gamma-chromanol (cytosol to mitochondria) | 5-carboxy-gamma-chromanol [mitochondria] + H+ [mitochondria] => 5-carboxy-gamma-chromanol [cytosol] + H+ [cytosol] | several | - | - | -
transport of gamma-tocopherol (cytosol to extracellular) | gamma-tocopherol [cytosol] <=> gamma-tocopherol [extracellular] | several | - | - | -
transport of gamma-tocopherol (cytosol to endoplasmic reticulum) | gamma-tocopherol [cytosol] <=> gamma-tocopherol [endoplasmic reticulum] | several | - | - | -
transport of 13-carboxy-gamma-tocopherol (cytosol to endoplasmic reticulum) | 13-carboxy-gamma-tocopherol [cytosol] <=> 13-carboxy-gamma-tocopherol [endoplasmic reticulum] | several | - | - | -
transport of 13-carboxy-gamma-tocopherol (cytosol to mitochondria) | 13-carboxy-gamma-tocopherol [cytosol] => 13-carboxy-gamma-tocopherol [mitochondria] | several | - | - | -
transport of alpha-tocopherol (cytosol to extracellular) | alpha-tocopherol [cytosol] <=> alpha-tocopherol [extracellular] | several | - | Npc1b or emp | -
transport of alpha-tocopherol (cytosol to endoplasmic reticulum) | alpha-tocopherol [cytosol] <=> alpha-tocopherol [endoplasmic reticulum] | several | - | - | -
transport of 13-carboxy-alpha-tocopherol (cytosol to endoplasmic reticulum) | 13-carboxy-alpha-tocopherol [endoplasmic reticulum] => 13-carboxy-alpha-tocopherol [cytosol] | several | - | - | -
transport of 13-carboxy-alpha-tocopherol (cytosol to mitochondria) | 13-carboxy-alpha-tocopherol [cytosol] => 13-carboxy-alpha-tocopherol [mitochondria] | several | - | - | -
transport of FAD (cytosol to extracellular) | FAD [cytosol] <=> FAD [extracellular] | several | - | Mtr4 or janA or mtm or CG11426 | 14977409, 17466261
transport of FAD and FADH2 (cytosol to mitochondria) | FAD [mitochondria] + FADH2 [cytosol] <=> FAD [cytosol] + FADH2 [mitochondria] | several | - | - | -
transport of hydrogen-cyanide (cytosol to extracellular) | hydrogen-cyanide [cytosol] <=> hydrogen-cyanide [extracellular] | several | - | - | -
transport of hydrogen-cyanide (cytosol to mitochondria) | hydrogen-cyanide [cytosol] <=> hydrogen-cyanide [mitochondria] | several | - | - | -
transport of PI pool (cytosol to Golgi apparatus) | PI pool [cytosol] <=> PI pool [Golgi apparatus] | several | - | - | -
transport of ATP (cytosol to Golgi apparatus) | ATP [cytosol] <=> ATP [Golgi apparatus] | several | - | δCOP or εCOP or γCOP | -
Transport of Nervonylcoa into Peroxisomes | (15Z)-tetracosenoyl-CoA [cytosol] + ATP [cytosol] + H2O [cytosol] => (15Z)-tetracosenoyl-CoA [peroxisome] + ADP [cytosol] + H+ [cytosol] + Pi [cytosol] | several | - | Abcd1 | 18854420
transport of thioredoxin (cytosol to nucleus) | thioredoxin [cytosol] <=> thioredoxin [nucleus] | several | - | - | -
transport of thioredoxin (cytosol to mitochondria) | H+ [inner mitochondria] + thioredoxin [cytosol] => H+ [mitochondria] + thioredoxin [mitochondria] | several | - | - | -
transport of oxidized thioredoxin (cytosol to nucleus) | oxidized thioredoxin [cytosol] <=> oxidized thioredoxin [nucleus] | several | - | - | -
transport of oxidized thioredoxin (cytosol to mitochondria) | H+ [inner mitochondria] + oxidized thioredoxin [cytosol] => H+ [mitochondria] + oxidized thioredoxin [mitochondria] | several | - | - | -
transport of retinol (cytosol to endoplasmic reticulum) | retinol [cytosol] <=> retinol [endoplasmic reticulum] | several | - | - | -
Transport of Phytanoylcoa from Cytosol to Peroxisomes | ATP [cytosol] + 2 H2O [cytosol] + 3(S)-phytanoyl-CoA [cytosol] => ADP [cytosol] + CoA [cytosol] + 2 H+ [cytosol] + Pi [cytosol] + (3S)-phytanic acid [peroxisome] | several | - | Abcd3 | 24333844, 33500543
Transport of Stearidonylcoa into Peroxisomes | (6Z,9Z,12Z,15Z)-octadecatetraenoyl-CoA [cytosol] + ATP [cytosol] + H2O [cytosol] => (6Z,9Z,12Z,15Z)-octadecatetraenoyl-CoA [peroxisome] + ADP [cytosol] + H+ [cytosol] + Pi [cytosol] | several | - | Abcd1 | 17039367
Transport of Alanylalanine by the Apical Pept1 Amino Acid Transporters | H+ [extracellular] + D-alanyl-D-alanine [extracellular] => H+ [cytosol] + D-alanyl-D-alanine [cytosol] | several | - | CG2930 or yin | 7858848, 14965252, 14977407, 10330047
Transport of L-Carnosine by the Apical Pept1 Amino Acid Transporters | carnosine [extracellular] + H+ [extracellular] => carnosine [cytosol] + H+ [cytosol] | several | - | CG2930 or yin | 7858848, 14965252, 14977407, 10330047
Transport of Carnosine | carnosine [extracellular] <=> carnosine [cytosol] | several | - | - | -
transport of 4-hydroxybenzoate (cytosol to mitochondria) | 4-hydroxybenzoate [cytosol] <=> 4-hydroxybenzoate [mitochondria] | several | - | - | -
Transport of Glycyl-Glycine by the Apical Pept1 Amino Acid Transporters | Glycyl-Glycine [extracellular] => Glycyl-Glycine [cytosol] | several | - | CG2930 or yin | 7858848, 14965252, 14977407, 10330047
Transport of Glycylphenylalanine by the Apical Pept1 Amino Acid Transporters | H+ [extracellular] + Glycyl-Phenylalanine [extracellular] => H+ [cytosol] + Glycyl-Phenylalanine [cytosol] | several | - | CG2930 or yin | 7858848, 14965252, 14977407, 10330047
transport of all-trans-decaprenyl-diphosphate (cytosol to mitochondria) | all-trans-decaprenyl-diphosphate [cytosol] <=> all-trans-decaprenyl-diphosphate [mitochondria] | several | - | - | -